Phosphatidylethanolamine biosynthesis in Scedosporium apiospermum

Class: Phospholipid metabolism. Proteins placed by automatic annotation (unreviewed entries).

Sub-pathway: phosphatidylethanolamine from CDP-diacylglycerol
Step 1 of 2: CDP-diacylglycerol--serine O-phosphatidyltransferase (EC 2.7.8.8). Genes: SAPIO_CDS4508 (A0A084G8C0)
  a CDP-1,2-diacyl-sn-glycerol + L-serine = a 1,2-diacyl-sn-glycero-3-phospho-L-serine + CMP + H(+) [RHEA:16913]
Step 2 of 2: phosphatidylserine decarboxylase (EC 4.1.1.65). Genes: PSD2 (SAPIO_CDS10711, A0A084FUC8), PSD1 (SAPIO_CDS0544, A0A084GH87)
  a 1,2-diacyl-sn-glycero-3-phospho-L-serine + H(+) = a 1,2-diacyl-sn-glycero-3-phosphoethanolamine + CO2 [RHEA:20828]

Not placed at a step:
Other members. Genes: SAPIO_CDS8615 (A0A084G018)
